Organism: Priestia megaterium QM B1551. Proteins placed by automatic annotation (unreviewed entries).

Member: phosphate propanoyltransferase (EC 2.3.1.222). Genes: BMQ_3677 (D5E1W1)
  propanoyl-CoA + phosphate = propanoyl phosphate + CoA [RHEA:28046]

Pathway: 1,2-propanediol degradation (polyol metabolism) in Priestia megaterium QM B1551.
